Organism: Mycolicibacterium chubuense NBB4. Proteins placed by automatic annotation (unreviewed entries).

Sub-pathway: (S)-lactate from pyruvate
Step 1 of 1: L-lactate dehydrogenase (EC 1.1.1.27). Genes: Mycch_0341 (I4BD07)
  (S)-lactate + NAD(+) = pyruvate + NADH + H(+) [RHEA:23444]

Pathway: pyruvate fermentation to lactate (fermentation) in Mycolicibacterium chubuense NBB4.
